A KEGG organism pathway
Organism: Tuber melanosporum (Eukaryotes > Fungi > Ascomycetes > Pezizomycetes)
The steps and any description are KEGG's general ones. This genome's genes are matched to them by orthology.

[Reaction sequence 1 (genes listed for only part of it)]
1) L-Aspartate => Iminoaspartate. Reaction R00481 or R07410 or R07407. No gene is listed for this step.
2) Iminoaspartate => Quinolinate. Reaction R04292. No gene is listed for this step.
3) Quinolinate => Nicotinate D-ribonucleotide. Nicotinate D-ribonucleotide + Diphosphate + CO2 <=> Quinolinate + 5-Phospho-alpha-D-ribose 1-diphosphate (R03348, EC 2.4.2.19). Catalysed by nicotinate-nucleotide pyrophosphorylase (carboxylating): GSTUM_00007545001.
4) Nicotinate D-ribonucleotide <=> Deamino-NAD+. ATP + Nicotinate D-ribonucleotide <=> Diphosphate + Deamino-NAD+ (R03005, EC 2.7.7.1, 2.7.7.18). Catalysed by nicotinamide mononucleotide adenylyltransferase: GSTUM_00008083001, GSTUM_00009558001; nicotinamide-nucleotide adenylyltransferase: GSTUM_00003969001.
5) Deamino-NAD+ => NAD+. ATP + Deamino-NAD+ + L-Glutamine + H2O <=> AMP + Diphosphate + NAD+ + L-Glutamate (R00257, EC 6.3.5.1). Catalysed by NAD+ synthase (glutamine-hydrolysing): GSTUM_00003858001.

[Further reactions]
  Succinate semialdehyde => Succinate. Succinate semialdehyde + NAD+ + H2O <=> Succinate + NADH + H+ (R00713, EC 1.2.1.16). Catalysed by succinate-semialdehyde dehydrogenase / glutarate-semialdehyde dehydrogenase: GSTUM_00000440001.
  Succinate semialdehyde => Succinate. Succinate semialdehyde + NADP+ + H2O <=> Succinate + NADPH + H+ (R00714, EC 1.2.1.16, 1.2.1.79). Catalysed by succinate-semialdehyde dehydrogenase / glutarate-semialdehyde dehydrogenase: GSTUM_00000440001.
  Nicotinate D-ribonucleotide <=> Nicotinate. Nicotinate D-ribonucleotide + Diphosphate + ADP + Orthophosphate <=> Nicotinate + 5-Phospho-alpha-D-ribose 1-diphosphate + ATP + H2O + H+ (R01724, EC 6.3.4.21). Catalysed by nicotinate phosphoribosyltransferase: GSTUM_00001701001.
  Nicotinate D-ribonucleotide => Nicotinate D-ribonucleoside. Nicotinate D-ribonucleotide + H2O <=> Nicotinate D-ribonucleoside + Orthophosphate (R03346, EC 3.1.3.-). Catalysed by IMP and pyridine-specific 5'-nucleotidase: GSTUM_00004490001; pyrimidine and pyridine-specific 5'-nucleotidase: GSTUM_00005855001.
  Nicotinate D-ribonucleoside <=> Nicotinate. Nicotinate D-ribonucleoside + Orthophosphate <=> Nicotinate + alpha-D-Ribose 1-phosphate + H+ (R02295, EC 2.4.2.1). Catalysed by purine-nucleoside phosphorylase: GSTUM_00011298001.
  Nicotinate D-ribonucleoside => Nicotinate. Nicotinate D-ribonucleoside + H2O <=> Nicotinate + D-Ribose (R10046, EC 3.2.2.3). Catalysed by uridine nucleosidase: GSTUM_00003399001.
  Deamino-NAD+ => Nicotinate D-ribonucleotide. Deamino-NAD+ + H2O <=> AMP + Nicotinate D-ribonucleotide (R03004, EC 3.6.1.22). Catalysed by NAD+ diphosphatase: GSTUM_00011698001.
  NAD+ => Nicotinamide D-ribonucleotide. NAD+ + H2O <=> AMP + Nicotinamide D-ribonucleotide (R00103, EC 3.6.1.22). Catalysed by NAD+ diphosphatase: GSTUM_00011698001.
  Nicotinamide D-ribonucleotide <=> NAD+. ATP + Nicotinamide D-ribonucleotide <=> Diphosphate + NAD+ (R00137, EC 2.7.7.1, 2.7.7.18). Catalysed by nicotinamide mononucleotide adenylyltransferase: GSTUM_00008083001, GSTUM_00009558001; nicotinamide-nucleotide adenylyltransferase: GSTUM_00003969001.
  NAD+ => NADP+. ATP + NAD+ <=> ADP + NADP+ (R00104, EC 2.7.1.23). Catalysed by NAD+ kinase: GSTUM_00006241001, GSTUM_00011090001.
  NAD+ => Nicotinamide. NAD+ + Histone N6-acetyl-L-lysine + H2O <=> Nicotinamide + Histone-L-lysine + O-Acetyl-ADP-ribose + H+ (R10633, EC 2.3.1.286). Catalysed by NAD-dependent protein deacetylase/lipoamidase sirtuin 4: GSTUM_00012119001; NAD-dependent protein deacetylase sirtuin 5: GSTUM_00007018001.
  NAD+ => Nicotinamide. NAD+ + Protein N6-acetyl-L-lysine + H2O <=> Nicotinamide + Protein lysine + O-Acetyl-ADP-ribose + H+ (R10634, EC 2.3.1.286). Catalysed by NAD-dependent protein deacetylase/lipoamidase sirtuin 4: GSTUM_00012119001; NAD-dependent protein deacetylase sirtuin 5: GSTUM_00007018001.
  Nicotinamide D-ribonucleotide => Nicotinamide-beta-riboside. Nicotinamide D-ribonucleotide + H2O <=> Nicotinamide-beta-riboside + Orthophosphate (R02323, EC 3.1.3.-). Catalysed by IMP and pyridine-specific 5'-nucleotidase: GSTUM_00004490001; pyrimidine and pyridine-specific 5'-nucleotidase: GSTUM_00005855001.
  Nicotinamide-beta-riboside => Nicotinamide. Nicotinamide-beta-riboside + H2O <=> Nicotinamide + D-Ribose (R01273, EC 3.2.2.3). Catalysed by uridine nucleosidase: GSTUM_00003399001.
  Nicotinamide-beta-riboside <=> Nicotinamide. Nicotinamide-beta-riboside + Orthophosphate <=> Nicotinamide + alpha-D-Ribose 1-phosphate (R02294, EC 2.4.2.1). Catalysed by purine-nucleoside phosphorylase: GSTUM_00011298001.

The pathway described above: Nicotinate and nicotinamide metabolism - Tuber melanosporum
KEGG pathway tml00760
Class: Metabolism > Metabolism of cofactors and vitamins
